RNA processing > organelle machinery > pre-mRNA splicing > plastidial RNA splicing > group-II intron splicing > CRS2-CAF splicing factor complexes
Oryza alta, MapMan bin assignment (PLAZA 5.0)

Identifier: 16.11.4.1.1.9
Parent bin: RNA processing > organelle machinery > pre-mRNA splicing > plastidial RNA splicing > group-II intron splicing
Child terms with annotated genes: RNA processing > organelle machinery > pre-mRNA splicing > plastidial RNA splicing > group-II intron splicing > CRS2-CAF splicing factor complexes > component CRS2 (2); RNA processing > organelle machinery > pre-mRNA splicing > plastidial RNA splicing > group-II intron splicing > CRS2-CAF splicing factor complexes > component CAF (3)

RNA processing > organelle machinery > pre-mRNA splicing > plastidial RNA splicing > group-II intron splicing > CRS2-CAF splicing factor complexes > component CRS2 (2):
- GWHGAZTO041334
- GWHGAZTO053145

RNA processing > organelle machinery > pre-mRNA splicing > plastidial RNA splicing > group-II intron splicing > CRS2-CAF splicing factor complexes > component CAF (3):
- GWHGAZTO054793
- GWHGAZTO002385
- GWHGAZTO002845
